Organism: Prescottella equi DSSKP-R-001, genome GCF_003013675.1 (Actinomycetota); 1 of 27 orthologous groups of one pathway present.

- GspO, Type II secretion system/type IV prepilin peptidase GspO/PulO/PilD (COG1989): C7H75_RS10165 (WP_106851313.1, 262 aa)
Not found in this genome: EpsS (COG6003), FimT (COG4970), GspC (COG3031), GspD (COG1450), GspE (COG2804), GspF (COG1459), GspL (COG4972), GspM (COG3166), GspN (COG6001), GspO (COG2165), GspS (COG6002), ComE (COG4796), PulJ (COG4795), PilO (COG3167), FimV (COG3170), PilA (COG4969), PilE (COG4968), PilF (COG3063), PilJ (COG6004), PilT (COG2805), PilV (COG4967), PilW (COG4966), PilX (COG4726), PilY1 (COG3419), PilX2 (COG6006), PilY2 (COG6005)

Pathway or system: Type II secretion/Type IV pili.
